N(7)-methylguanine-tRNA biosynthesis in Acinetobacter puyangensis

Class: tRNA modification. Proteins placed by automatic annotation (unreviewed entries).

Member: tRNA (guanine(46)-N(7))-methyltransferase (EC 2.1.1.33). Genes: trmB (SAMN05421731_105120, A0A240EAI7)
  guanosine(46) in tRNA + S-adenosyl-L-methionine = N(7)-methylguanosine(46) in tRNA + S-adenosyl-L-homocysteine [RHEA:42708]
